Organism: Brumimicrobium glaciale. Proteins placed by automatic annotation (unreviewed entries).

Other members. Genes: fahA (ERX46_15755, A0A4Q4KGF2)

Pathway: L-phenylalanine degradation (amino-acid degradation) in Brumimicrobium glaciale.
